# Secondary metabolism > terpenoids > methylerythritol phosphate (MEP) pathway > 4-hydroxy-3-methylbut-2-enyl diphosphate synthase

Organism: Eragrostis curvula
Source: MapMan bin assignment (PLAZA 5.0)

Genes assigned to this bin (2):
- EJB05_20929
- EJB05_20922

Identifier: 9.1.2.7
Parent bin: Secondary metabolism > terpenoids > methylerythritol phosphate (MEP) pathway
